# D-Amino acid metabolism - Rothia amarae
KEGG pathway rama00470
Organism: Rothia amarae (Prokaryotes > Bacteria > Actinomycetota > Rothia)
Genes are placed on KEGG's reference pathway by orthology. The organism may not use every step.
Only part of this genome's gene assignments is listed here.
Class: Metabolism > Metabolism of other amino acids

[Reactions]
  D-Arginine => D-Ornithine. D-Arginine + H2O <=> D-Ornithine + Urea (R02458, EC 3.5.3.10). Catalysed by guanidinobutyrase / D-arginase: speB (IDM48_10530).
  L-Alanine <=> D-Alanine (R00401, EC 5.1.1.1). Catalysed by alanine racemase: alr (IDM48_03335).
  D-Alanine => D-Alanyl-D-alanine. ATP + 2 D-Alanine <=> ADP + Orthophosphate + D-Alanyl-D-alanine (R01150, EC 6.3.2.4). Catalysed by D-alanine-D-alanine ligase: IDM48_05145.
  D-Glutamine => D-Glutamate. D-Glutamine + H2O <=> D-Glutamate + Ammonia (R01579, EC 3.5.1.2). Catalysed by glutaminase: IDM48_05435; phosphoribosylformylglycinamidine synthase subunit PurQ / glutaminase: purQ (IDM48_09895).
  D-Glutamate => UDP-N-acetylmuramoyl-L-alanyl-D-glutamate. ATP + UDP-N-acetylmuramoyl-L-alanine + D-Glutamate <=> ADP + Orthophosphate + UDP-N-acetylmuramoyl-L-alanyl-D-glutamate (R02783, EC 6.3.2.9). Catalysed by UDP-N-acetylmuramoylalanine--D-glutamate ligase: IDM48_07220.
  L-Glutamate <=> D-Glutamate (R00260, EC 5.1.1.3). Catalysed by glutamate racemase: IDM48_04875.
  meso-2,6-Diaminoheptanedioate => L-Lysine. meso-2,6-Diaminoheptanedioate <=> L-Lysine + CO2 (R00451, EC 4.1.1.20). Catalysed by diaminopimelate decarboxylase: IDM48_01080, IDM48_04710.
